Zpz_sc00158.1.g00400.1.sm.mk targets (part 3 of 3)
Zoysia pacifica, PlantRegMap

Genes with the motif in their promoter, continued:
Zpz_sc01419.1.g00140.1.sm.mk, Zpz_sc00418.1.g00020.1.am.mk, Zpz_sc04276.1.g00020.1.am.mk, Zpz_sc01408.1.g00130.1.am.mk, Zpz_sc00518.1.g00070.1.am.mk, Zpz_sc04690.1.g00020.1.am.mk, Zpz_sc03693.1.g00010.1.sm.mkhc, Zpz_sc02873.1.g00070.1.am.mk, Zpz_sc01083.1.g00100.1.sm.mkhc, Zpz_sc00732.1.g00010.1.am.mk, Zpz_sc03639.1.g00020.1.sm.mk, Zpz_sc01579.1.g00030.1.sm.mkhc, Zpz_sc01516.1.g00260.1.sm.mk, Zpz_sc00425.1.g00140.1.am.mk, Zpz_sc02081.1.g00020.1.sm.mk, Zpz_sc03993.1.g00030.1.sm.mkhc, Zpz_sc00981.1.g00070.1.sm.mkhc, Zpz_sc00696.1.g00020.1.sm.mkhc, Zpz_sc02499.1.g00010.1.sm.mkhc, Zpz_sc00439.1.g00180.1.sm.mkhc, Zpz_sc00905.1.g00080.1.am.mkhc, Zpz_sc00522.1.g00290.1.sm.mk, Zpz_sc01458.1.g00010.1.am.mk, Zpz_sc00077.1.g00020.1.sm.mkhc, Zpz_sc00135.1.g00060.1.am.mkhc,
Zpz_sc02013.1.g00090.1.am.mk, Zpz_sc01674.1.g00060.1.am.mk, Zpz_sc02375.1.g00040.1.sm.mkhc, Zpz_sc00143.1.g00100.1.sm.mk, Zpz_sc00423.1.g00170.1.am.mk, Zpz_sc03465.1.g00010.1.am.mk, Zpz_sc01189.1.g00040.1.sm.mkhc, Zpz_sc01091.1.g00040.1.sm.mkhc, Zpz_sc00165.1.g00060.1.am.mkhc, Zpz_sc00592.1.g00130.1.sm.mk, Zpz_sc01373.1.g00080.1.sm.mkhc, Zpz_sc00008.1.g00010.1.sm.mk, Zpz_sc03213.1.g00020.1.am.mk, Zpz_sc00362.1.g00120.1.sm.mk, Zpz_sc04417.1.g00020.1.am.mk, Zpz_sc02655.1.g00080.1.sm.mkhc, Zpz_sc02488.1.g00030.1.am.mk, Zpz_sc00613.1.g00090.1.am.mk, Zpz_sc02717.1.g00020.1.sm.mkhc, Zpz_sc00232.1.g00120.1.am.mk, Zpz_sc01077.1.g00120.1.sm.mkhc, Zpz_sc01885.1.g00020.1.sm.mkhc, Zpz_sc03828.1.g00040.1.am.mk, Zpz_sc00027.1.g00220.1.sm.mkhc, Zpz_sc00053.1.g00220.1.am.mk,
Zpz_sc06393.1.g00010.1.sm.mk, Zpz_sc00267.1.g00190.1.sm.mkhc, Zpz_sc00097.1.g00280.1.sm.mk, Zpz_sc00104.1.g00730.1.sm.mkhc, Zpz_sc00923.1.g00270.1.sm.mk, Zpz_sc03328.1.g00060.1.am.mk, Zpz_sc00124.1.g00640.1.sm.mk, Zpz_sc00783.1.g00140.1.sm.mkhc, Zpz_sc03533.1.g00010.1.sm.mk, Zpz_sc00301.1.g00400.1.am.mk, Zpz_sc00036.1.g01010.1.am.mk, Zpz_sc01945.1.g00070.1.sm.mkhc, Zpz_sc00050.1.g00890.1.am.mk, Zpz_sc00927.1.g00130.1.am.mk, Zpz_sc01291.1.g00150.1.am.mk, Zpz_sc01192.1.g00020.1.am.mkhc, Zpz_sc00007.1.g00830.1.am.mkhc, Zpz_sc00432.1.g00030.1.am.mk, Zpz_sc00754.1.g00100.1.sm.mk, Zpz_sc00629.1.g00020.1.sm.mk, Zpz_sc02490.1.g00010.1.am.mk, Zpz_sc00550.1.g00020.1.am.mk, Zpz_sc02704.1.g00050.1.am.mk, Zpz_sc01509.1.g00020.1.es.mkhc, Zpz_sc02801.1.g00030.1.am.mk,
Zpz_sc02326.1.g00060.1.am.mk, Zpz_sc00592.1.g00220.1.sm.mkhc, Zpz_sc00157.1.g00150.1.am.mk, Zpz_sc02828.1.g00030.1.sm.mk, Zpz_sc03366.1.g00050.1.sm.mk, Zpz_sc03603.1.g00030.1.am.mk, Zpz_sc01006.1.g00140.1.am.mkhc, Zpz_sc01818.1.g00030.1.am.mk, Zpz_sc03977.1.g00030.1.am.mkhc, Zpz_sc00159.1.g00150.1.am.mkhc, Zpz_sc02561.1.g00050.1.sm.mk, Zpz_sc04975.1.g00030.1.am.mk, Zpz_sc03163.1.g00070.1.am.mk, Zpz_sc01099.1.g00040.1.am.mk, Zpz_sc01138.1.g00080.1.am.mk, Zpz_sc01582.1.g00010.1.sm.mk, Zpz_sc00892.1.g00120.1.es.mkhc, Zpz_sc00911.1.g00150.1.sm.mk, Zpz_sc00088.1.g00550.1.sm.mkhc, Zpz_sc00559.1.g00090.1.am.mk, Zpz_sc02521.1.g00040.1.sm.mkhc, Zpz_sc02127.1.g00120.1.am.mk, Zpz_sc01204.1.g00040.1.es.mkhc, Zpz_sc01127.1.g00020.1.es.mkhc, Zpz_sc01005.1.g00070.1.sm.mk,
Zpz_sc00989.1.g00050.1.sm.mkhc, Zpz_sc00715.1.g00120.1.sm.mkhc, Zpz_sc01252.1.g00020.1.am.mk, Zpz_sc03199.1.g00040.1.sm.mkhc, Zpz_sc01482.1.g00110.1.am.mk, Zpz_sc00530.1.g00190.1.am.mk, Zpz_sc00065.1.g00120.1.sm.mkhc, Zpz_sc00670.1.g00030.1.sm.mk, Zpz_sc05803.1.g00020.1.am.mk, Zpz_sc01796.1.g00030.1.am.mk, Zpz_sc00865.1.g00280.1.sm.mk, Zpz_sc00935.1.g00130.1.sm.mk, Zpz_sc00045.1.g00780.1.am.mk, Zpz_sc00511.1.g00040.1.am.mk, Zpz_sc03008.1.g00010.1.sm.mk, Zpz_sc01063.1.g00030.1.am.mk, Zpz_sc00471.1.g00080.1.sm.mk, Zpz_sc00891.1.g00010.1.am.mk, Zpz_sc02295.1.g00020.1.sm.mkhc, Zpz_sc00796.1.g00230.1.am.mk, Zpz_sc02982.1.g00010.1.am.mkhc, Zpz_sc03030.1.g00080.1.am.mk, Zpz_sc00713.1.g00240.1.am.mk, Zpz_sc00122.1.g00190.1.am.mk, Zpz_sc03174.1.g00010.1.sm.mk,
Zpz_sc00032.1.g00380.1.es.mkhc, Zpz_sc01335.1.g00030.1.am.mk, Zpz_sc02573.1.g00070.1.sm.mk, Zpz_sc03998.1.g00040.1.am.mk, Zpz_sc02648.1.g00100.1.am.mk, Zpz_sc02232.1.g00030.1.am.mk, Zpz_sc00088.1.g00230.1.sm.mkhc, Zpz_sc00913.1.g00060.1.am.mk, Zpz_sc01932.1.g00030.1.sm.mk, Zpz_sc01405.1.g00110.1.am.mk, Zpz_sc00593.1.g00060.1.am.mk, Zpz_sc02175.1.g00020.1.am.mk, Zpz_sc01796.1.g00100.1.sm.mkhc, Zpz_sc00219.1.g00050.1.am.mk, Zpz_sc02479.1.g00070.1.am.mk, Zpz_sc02221.1.g00020.1.am.mk, Zpz_sc04986.1.g00010.1.am.mk, Zpz_sc00001.1.g02310.1.am.mk, Zpz_sc03527.1.g00030.1.sm.mkhc, Zpz_sc00351.1.g00390.1.sm.mk, Zpz_sc04295.1.g00060.1.am.mkhc, Zpz_sc00004.1.g01040.1.sm.mkhc, Zpz_sc00742.1.g00020.1.am.mk, Zpz_sc00385.1.g00410.1.am.mk, Zpz_sc01151.1.g00050.1.sm.mk,
Zpz_sc00026.1.g00950.1.am.mk, Zpz_sc05098.1.g00010.1.am.mk, Zpz_sc01182.1.g00050.1.sm.mk, Zpz_sc01907.1.g00110.1.am.mk, Zpz_sc00886.1.g00080.1.sm.mkhc, Zpz_sc03927.1.g00080.1.sm.mkhc, Zpz_sc00675.1.g00140.1.am.mk, Zpz_sc01748.1.g00130.1.am.mk, Zpz_sc00050.1.g00510.1.am.mk, Zpz_sc01987.1.g00110.1.sm.mk, Zpz_sc02879.1.g00030.1.am.mk, Zpz_sc01615.1.g00060.1.am.mk, Zpz_sc00164.1.g00040.1.am.mk, Zpz_sc00649.1.g00090.1.am.mk, Zpz_sc03333.1.g00040.1.sm.mk, Zpz_sc01028.1.g00020.1.sm.mkhc, Zpz_sc00639.1.g00010.1.sm.mkhc, Zpz_sc00426.1.g00010.1.am.mk, Zpz_sc00341.1.g00090.1.am.mkhc, Zpz_sc00878.1.g00010.1.am.mk, Zpz_sc01539.1.g00160.1.sm.mkhc, Zpz_sc00279.1.g00540.1.am.mkhc, Zpz_sc00770.1.g00030.1.am.mk, Zpz_sc01215.1.g00040.1.am.mk, Zpz_sc02456.1.g00030.1.sm.mkhc,
Zpz_sc03571.1.g00010.1.sm.mk, Zpz_sc05585.1.g00020.1.am.mk, Zpz_sc02800.1.g00030.1.sm.mkhc, Zpz_sc00349.1.g00220.1.am.mk, Zpz_sc02371.1.g00010.1.sm.mk, Zpz_sc02192.1.g00030.1.am.mk, Zpz_sc03761.1.g00020.1.am.mk, Zpz_sc04782.1.g00010.1.am.mk, Zpz_sc02248.1.g00040.1.am.mk, Zpz_sc01976.1.g00100.1.am.mk, Zpz_sc01484.1.g00060.1.am.mk, Zpz_sc00113.1.g00400.1.am.mk, Zpz_sc02842.1.g00010.1.sm.mkhc, Zpz_sc04185.1.g00020.1.am.mk, Zpz_sc00083.1.g00260.1.sm.mk, Zpz_sc00365.1.g00260.1.sm.mk, Zpz_sc01908.1.g00010.1.am.mk, Zpz_sc00270.1.g00050.1.am.mk, Zpz_sc01992.1.g00070.1.am.mk, Zpz_sc00349.1.g00110.1.sm.mkhc, Zpz_sc04301.1.g00010.1.am.mk, Zpz_sc02916.1.g00030.1.sm.mk, Zpz_sc03365.1.g00030.1.sm.mkhc, Zpz_sc00410.1.g00340.1.am.mkhc, Zpz_sc01418.1.g00040.1.sm.mkhc,
Zpz_sc00111.1.g00600.1.sm.mkhc, Zpz_sc01071.1.g00110.1.am.mk, Zpz_sc01064.1.g00150.1.am.mk, Zpz_sc00119.1.g00080.1.am.mkhc, Zpz_sc00564.1.g00040.1.am.mk, Zpz_sc01906.1.g00010.1.sm.mkhc, Zpz_sc03339.1.g00050.1.am.mk, Zpz_sc03587.1.g00060.1.am.mk, Zpz_sc00278.1.g00390.1.sm.mkhc, Zpz_sc01334.1.g00070.1.am.mk, Zpz_sc00623.1.g00060.1.sm.mk, Zpz_sc00802.1.g00210.1.am.mk, Zpz_sc02706.1.g00010.1.sm.mk, Zpz_sc00030.1.g00860.1.sm.mkhc, Zpz_sc03230.1.g00040.1.am.mk, Zpz_sc01350.1.g00250.1.am.mk, Zpz_sc01882.1.g00070.1.sm.mk, Zpz_sc00353.1.g00170.1.am.mk, Zpz_sc00074.1.g00650.1.am.mk, Zpz_sc03377.1.g00060.1.am.mk, Zpz_sc00027.1.g01030.1.sm.mk, Zpz_sc00070.1.g00180.1.sm.mk, Zpz_sc03248.1.g00010.1.sm.mk, Zpz_sc00311.1.g00500.1.am.mk, Zpz_sc00103.1.g00300.1.am.mk,
Zpz_sc02092.1.g00110.1.sm.mkhc, Zpz_sc00966.1.g00120.1.am.mk, Zpz_sc01356.1.g00060.1.sm.mk, Zpz_sc03471.1.g00050.1.es.mkhc, Zpz_sc02980.1.g00040.1.am.mk, Zpz_sc02870.1.g00060.1.sm.mk, Zpz_sc01158.1.g00210.1.am.mk, Zpz_sc03031.1.g00060.1.sm.mkhc, Zpz_sc01864.1.g00070.1.am.mk, Zpz_sc00639.1.g00030.1.sm.mk, Zpz_sc03004.1.g00030.1.am.mk, Zpz_sc03164.1.g00040.1.am.mk, Zpz_sc00005.1.g00630.1.am.mk, Zpz_sc00182.1.g00110.1.sm.mk, Zpz_sc00297.1.g00150.1.sm.mk, Zpz_sc00146.1.g00530.1.sm.mkhc, Zpz_sc02420.1.g00040.1.am.mk, Zpz_sc02353.1.g00040.1.am.mk, Zpz_sc01276.1.g00160.1.sm.mk, Zpz_sc00926.1.g00240.1.am.mk, Zpz_sc02572.1.g00070.1.am.mk, Zpz_sc02326.1.g00090.1.am.mk, Zpz_sc02102.1.g00020.1.am.mkhc, Zpz_sc00149.1.g00680.1.sm.mkhc, Zpz_sc01676.1.g00020.1.sm.mk,
Zpz_sc00841.1.g00060.1.am.mk, Zpz_sc00429.1.g00200.1.am.mk, Zpz_sc06235.1.g00010.1.am.mk, Zpz_sc01202.1.g00080.1.sm.mk, Zpz_sc00831.1.g00110.1.am.mk, Zpz_sc01830.1.g00100.1.am.mk, Zpz_sc02403.1.g00030.1.am.mk, Zpz_sc00682.1.g00040.1.am.mk, Zpz_sc01819.1.g00100.1.sm.mkhc, Zpz_sc00068.1.g00250.1.am.mk, Zpz_sc00562.1.g00120.1.sm.mk, Zpz_sc00527.1.g00320.1.sm.mk, Zpz_sc02002.1.g00040.1.sm.mk, Zpz_sc01212.1.g00110.1.am.mk, Zpz_sc03896.1.g00020.1.sm.mk, Zpz_sc01406.1.g00010.1.sm.mk, Zpz_sc00426.1.g00040.1.sm.mkhc, Zpz_sc00244.1.g00240.1.sm.mkhc, Zpz_sc00154.1.g00180.1.am.mk, Zpz_sc05109.1.g00010.1.am.mk, Zpz_sc00316.1.g00090.1.am.mk, Zpz_sc01352.1.g00200.1.am.mk, Zpz_sc04862.1.g00050.1.am.mk, Zpz_sc00137.1.g00150.1.am.mk, Zpz_sc00046.1.g00920.1.am.mk,
Zpz_sc00717.1.g00040.1.am.mkhc, Zpz_sc01225.1.g00060.1.am.mk, Zpz_sc04072.1.g00010.1.am.mk, Zpz_sc00119.1.g00090.1.sm.mk, Zpz_sc06513.1.g00030.1.sm.mk, Zpz_sc00251.1.g00300.1.am.mk, Zpz_sc03041.1.g00050.1.am.mk, Zpz_sc04704.1.g00010.1.am.mk, Zpz_sc01391.1.g00070.1.am.mk, Zpz_sc00035.1.g00350.1.am.mk, Zpz_sc01894.1.g00140.1.am.mk, Zpz_sc01803.1.g00130.1.sm.mk, Zpz_sc00289.1.g00140.1.am.mk, Zpz_sc01781.1.g00060.1.am.mk, Zpz_sc00012.1.g00570.1.am.mk, Zpz_sc00341.1.g00420.1.sm.mkhc, Zpz_sc00579.1.g00190.1.sm.mkhc, Zpz_sc01607.1.g00050.1.sm.mkhc, Zpz_sc01339.1.g00030.1.sm.mkhc, Zpz_sc03992.1.g00020.1.am.mkhc, Zpz_sc01015.1.g00100.1.sm.mk, Zpz_sc07099.1.g00010.1.am.mk, Zpz_sc02779.1.g00030.1.am.mk, Zpz_sc00458.1.g00060.1.am.mk, Zpz_sc00057.1.g00220.1.sm.mkhc,
Zpz_sc01554.1.g00070.1.am.mkhc, Zpz_sc02886.1.g00060.1.am.mk, Zpz_sc04357.1.g00020.1.am.mk, Zpz_sc00448.1.g00120.1.am.mk, Zpz_sc00767.1.g00160.1.am.mk, Zpz_sc02167.1.g00020.1.am.mk, Zpz_sc04173.1.g00020.1.sm.mk, Zpz_sc00328.1.g00040.1.sm.mk, Zpz_sc00260.1.g00050.1.sm.mk, Zpz_sc04656.1.g00040.1.sm.mk, Zpz_sc00996.1.g00170.1.am.mk, Zpz_sc00481.1.g00270.1.sm.mk, Zpz_sc00028.1.g00370.1.am.mk, Zpz_sc00518.1.g00130.1.sm.mkhc, Zpz_sc00334.1.g00160.1.sm.mk, Zpz_sc02157.1.g00080.1.am.mk, Zpz_sc01517.1.g00040.1.sm.mk, Zpz_sc00021.1.g00140.1.am.mk, Zpz_sc00438.1.g00250.1.sm.mk, Zpz_sc04164.1.g00030.1.sm.mk, Zpz_sc00314.1.g00370.1.am.mk, Zpz_sc03949.1.g00060.1.am.mkhc, Zpz_sc01979.1.g00150.1.am.mk, Zpz_sc02681.1.g00120.1.sm.mk, Zpz_sc00366.1.g00200.1.sm.mkhc,
Zpz_sc00195.1.g00270.1.am.mk, Zpz_sc00318.1.g00090.1.sm.mk, Zpz_sc02026.1.g00070.1.am.mkhc, Zpz_sc00134.1.g00640.1.sm.mkhc, Zpz_sc06325.1.g00010.1.sm.mk, Zpz_sc01065.1.g00070.1.am.mk, Zpz_sc00236.1.g00490.1.sm.mkhc, Zpz_sc06670.1.g00020.1.am.mk, Zpz_sc00545.1.g00060.1.am.mkhc, Zpz_sc00606.1.g00100.1.am.mk, Zpz_sc01046.1.g00060.1.sm.mkhc, Zpz_sc00050.1.g00340.1.am.mk, Zpz_sc00453.1.g00340.1.am.mk, Zpz_sc00833.1.g00020.1.am.mk, Zpz_sc01699.1.g00110.1.sm.mkhc, Zpz_sc00654.1.g00220.1.am.mk, Zpz_sc00375.1.g00440.1.sm.mk, Zpz_sc00983.1.g00080.1.am.mkhc, Zpz_sc00147.1.g00200.1.am.mk, Zpz_sc00772.1.g00210.1.sm.mkhc, Zpz_sc01003.1.g00170.1.sm.mk, Zpz_sc00070.1.g00190.1.am.mk, Zpz_sc03866.1.g00010.1.am.mk, Zpz_sc00911.1.g00230.1.am.mk, Zpz_sc04759.1.g00010.1.am.mk,
Zpz_sc02961.1.g00030.1.sm.mkhc, Zpz_sc01657.1.g00120.1.es.mkhc, Zpz_sc00186.1.g00170.1.am.mk, Zpz_sc01143.1.g00010.1.am.mk, Zpz_sc00879.1.g00030.1.am.mk, Zpz_sc02344.1.g00060.1.am.mk, Zpz_sc01868.1.g00090.1.sm.mk, Zpz_sc01324.1.g00180.1.sm.mk, Zpz_sc06020.1.g00020.1.am.mk, Zpz_sc02245.1.g00070.1.es.mkhc, Zpz_sc00138.1.g00180.1.es.mkhc, Zpz_sc00458.1.g00100.1.sm.mkhc, Zpz_sc03007.1.g00110.1.am.mk, Zpz_sc00238.1.g00250.1.am.mk, Zpz_sc02860.1.g00060.1.sm.mkhc, Zpz_sc05543.1.g00010.1.sm.mk, Zpz_sc00042.1.g00280.1.sm.mk, Zpz_sc05650.1.g00010.1.am.mkhc, Zpz_sc00052.1.g00030.1.am.mk, Zpz_sc00812.1.g00230.1.sm.mk, Zpz_sc00410.1.g00090.1.am.mk, Zpz_sc00157.1.g00640.1.am.mk, Zpz_sc00016.1.g01150.1.sm.mkhc, Zpz_sc03285.1.g00040.1.am.mk, Zpz_sc01221.1.g00220.1.sm.mk,
Zpz_sc00041.1.g00220.1.sm.mkhc, Zpz_sc05304.1.g00020.1.am.mk, Zpz_sc03745.1.g00020.1.sm.mkhc, Zpz_sc03010.1.g00040.1.sm.mkhc, Zpz_sc02480.1.g00070.1.am.mk, Zpz_sc00420.1.g00220.1.am.mkhc, Zpz_sc02455.1.g00010.1.am.mk, Zpz_sc02650.1.g00030.1.sm.mkhc, Zpz_sc00386.1.g00080.1.am.mk, Zpz_sc00227.1.g00290.1.am.mk, Zpz_sc01323.1.g00210.1.sm.mk, Zpz_sc01530.1.g00050.1.sm.mkhc, Zpz_sc02452.1.g00090.1.am.mkhc, Zpz_sc00188.1.g00010.1.sm.mk, Zpz_sc03245.1.g00030.1.sm.mk, Zpz_sc00880.1.g00170.1.am.mk, Zpz_sc01330.1.g00160.1.am.mk, Zpz_sc01748.1.g00110.1.am.mkhc, Zpz_sc00697.1.g00400.1.am.mkhc, Zpz_sc03064.1.g00010.1.am.mk, Zpz_sc00712.1.g00300.1.sm.mkhc, Zpz_sc00064.1.g00480.1.sm.mkhc, Zpz_sc00580.1.g00290.1.sm.mk, Zpz_sc00699.1.g00190.1.sm.mkhc, Zpz_sc03245.1.g00020.1.sm.mk,
Zpz_sc03621.1.g00020.1.sm.mk, Zpz_sc00019.1.g00410.1.am.mk, Zpz_sc01568.1.g00120.1.sm.mkhc, Zpz_sc00191.1.g00020.1.am.mk, Zpz_sc00223.1.g00380.1.am.mk, Zpz_sc01930.1.g00200.1.am.mk, Zpz_sc02051.1.g00020.1.am.mkhc, Zpz_sc00004.1.g00590.1.am.mk, Zpz_sc00116.1.g00170.1.am.mk, Zpz_sc01843.1.g00110.1.am.mk, Zpz_sc00970.1.g00060.1.am.mk, Zpz_sc01451.1.g00120.1.sm.mkhc, Zpz_sc03716.1.g00040.1.sm.mk, Zpz_sc00282.1.g00080.1.am.mk, Zpz_sc02238.1.g00050.1.am.mkhc, Zpz_sc00614.1.g00130.1.am.mk, Zpz_sc00258.1.g00270.1.am.mk, Zpz_sc00829.1.g00050.1.am.mk, Zpz_sc00789.1.g00070.1.sm.mk, Zpz_sc00586.1.g00210.1.am.mkhc, Zpz_sc01655.1.g00010.1.sm.mk, Zpz_sc02521.1.g00030.1.am.mk, Zpz_sc03580.1.g00080.1.sm.mkhc, Zpz_sc00475.1.g00070.1.sm.mk, Zpz_sc00022.1.g00240.1.am.mk,
Zpz_sc03594.1.g00020.1.sm.mkhc, Zpz_sc00580.1.g00300.1.sm.mkhc, Zpz_sc03800.1.g00020.1.am.mk, Zpz_sc01003.1.g00070.1.sm.mk, Zpz_sc01774.1.g00020.1.sm.mkhc, Zpz_sc00084.1.g00100.1.am.mk, Zpz_sc01747.1.g00080.1.sm.mkhc, Zpz_sc00899.1.g00210.1.sm.mk, Zpz_sc04143.1.g00040.1.sm.mk, Zpz_sc02272.1.g00060.1.sm.mk, Zpz_sc01258.1.g00050.1.am.mkhc, Zpz_sc02518.1.g00080.1.sm.mkhc, Zpz_sc03431.1.g00040.1.sm.mkhc, Zpz_sc00192.1.g00050.1.sm.mk, Zpz_sc01607.1.g00210.1.am.mkhc, Zpz_sc00040.1.g00010.1.sm.mk, Zpz_sc00163.1.g00100.1.sm.mk, Zpz_sc01668.1.g00050.1.sm.mkhc, Zpz_sc02262.1.g00020.1.sm.mkhc, Zpz_sc00712.1.g00240.1.sm.mk, Zpz_sc00108.1.g00550.1.sm.mk, Zpz_sc01923.1.g00010.1.am.mkhc, Zpz_sc00505.1.g00190.1.sm.mkhc, Zpz_sc00480.1.g00280.1.am.mkhc, Zpz_sc00027.1.g00760.1.sm.mkhc,
Zpz_sc06508.1.g00010.1.am.mk, Zpz_sc00013.1.g01360.1.am.mk, Zpz_sc02920.1.g00010.1.am.mk, Zpz_sc00636.1.g00330.1.am.mk, Zpz_sc01426.1.g00020.1.am.mk, Zpz_sc00137.1.g00200.1.am.mk, Zpz_sc00431.1.g00050.1.am.mk, Zpz_sc00049.1.g00250.1.am.mk, Zpz_sc00063.1.g00030.1.am.mk, Zpz_sc00242.1.g00290.1.am.mkhc, Zpz_sc02311.1.g00010.1.sm.mkhc, Zpz_sc00957.1.g00150.1.sm.mkhc, Zpz_sc00510.1.g00230.1.am.mkhc, Zpz_sc01154.1.g00020.1.sm.mkhc, Zpz_sc01946.1.g00040.1.sm.mkhc, Zpz_sc00614.1.g00330.1.am.mk, Zpz_sc00022.1.g00430.1.sm.mkhc, Zpz_sc05713.1.g00010.1.am.mk, Zpz_sc00421.1.g00230.1.am.mk, Zpz_sc02066.1.g00030.1.am.mk, Zpz_sc07825.1.g00010.1.sm.mk, Zpz_sc04666.1.g00010.1.am.mk, Zpz_sc01677.1.g00120.1.am.mkhc, Zpz_sc00829.1.g00210.1.sm.mkhc, Zpz_sc02723.1.g00040.1.am.mk,
Zpz_sc01134.1.g00060.1.am.mk, Zpz_sc03241.1.g00040.1.sm.mk, Zpz_sc02174.1.g00130.1.sm.mkhc, Zpz_sc01711.1.g00060.1.sm.mkhc, Zpz_sc02913.1.g00050.1.sm.mkhc, Zpz_sc01594.1.g00090.1.am.mk, Zpz_sc06130.1.g00010.1.am.mk, Zpz_sc00876.1.g00130.1.sm.mkhc, Zpz_sc05156.1.g00020.1.am.mk, Zpz_sc01607.1.g00060.1.am.mk, Zpz_sc00712.1.g00260.1.am.mk, Zpz_sc07210.1.g00010.1.am.mk, Zpz_sc01019.1.g00180.1.am.mk, Zpz_sc00012.1.g00300.1.am.mk, Zpz_sc03259.1.g00060.1.sm.mkhc, Zpz_sc00006.1.g00250.1.es.mkhc, Zpz_sc00772.1.g00140.1.am.mkhc, Zpz_sc01196.1.g00130.1.am.mk, Zpz_sc01394.1.g00190.1.am.mk, Zpz_sc00030.1.g00160.1.am.mk, Zpz_sc03014.1.g00060.1.am.mk, Zpz_sc02467.1.g00070.1.am.mk, Zpz_sc02250.1.g00080.1.am.mk, Zpz_sc00091.1.g00740.1.am.mk, Zpz_sc00820.1.g00120.1.am.mk,
Zpz_sc00395.1.g00090.1.am.mk, Zpz_sc01489.1.g00110.1.am.mkhc, Zpz_sc00529.1.g00350.1.am.mk, Zpz_sc05186.1.g00010.1.am.mk, Zpz_sc02241.1.g00070.1.sm.mk, Zpz_sc00124.1.g00670.1.sm.mkhc, Zpz_sc00260.1.g00190.1.am.mk, Zpz_sc04546.1.g00010.1.sm.mkhc, Zpz_sc00072.1.g00450.1.sm.mkhc, Zpz_sc00142.1.g00570.1.sm.mk, Zpz_sc00115.1.g00060.1.am.mkhc, Zpz_sc01445.1.g00010.1.sm.mk, Zpz_sc02666.1.g00090.1.am.mk, Zpz_sc02745.1.g00060.1.sm.mkhc, Zpz_sc00596.1.g00300.1.am.mk, Zpz_sc04773.1.g00020.1.sm.mk, Zpz_sc03565.1.g00030.1.sm.mk, Zpz_sc00592.1.g00270.1.am.mkhc, Zpz_sc01176.1.g00200.1.am.mk, Zpz_sc00122.1.g00180.1.am.mk, Zpz_sc00480.1.g00100.1.sm.mkhc, Zpz_sc01820.1.g00030.1.am.mk, Zpz_sc00259.1.g00480.1.sm.mkhc, Zpz_sc01888.1.g00090.1.sm.mkhc, Zpz_sc03315.1.g00040.1.am.mk,
Zpz_sc02983.1.g00060.1.am.mk, Zpz_sc02229.1.g00020.1.am.mk, Zpz_sc00458.1.g00020.1.sm.mk, Zpz_sc01689.1.g00040.1.am.mk, Zpz_sc03207.1.g00050.1.am.mk, Zpz_sc03473.1.g00030.1.sm.mk, Zpz_sc02862.1.g00020.1.sm.mk, Zpz_sc00167.1.g00320.1.sm.mk, Zpz_sc01548.1.g00050.1.sm.mkhc, Zpz_sc00198.1.g00150.1.sm.mk, Zpz_sc06734.1.g00010.1.am.mk, Zpz_sc01150.1.g00120.1.sm.mk, Zpz_sc01901.1.g00080.1.am.mk, Zpz_sc06279.1.g00030.1.am.mk, Zpz_sc00035.1.g00780.1.sm.mk, Zpz_sc01824.1.g00040.1.am.mk, Zpz_sc00596.1.g00180.1.sm.mkhc, Zpz_sc00030.1.g00850.1.am.mkhc, Zpz_sc00171.1.g00600.1.sm.mkhc, Zpz_sc00120.1.g00200.1.sm.mkhc, Zpz_sc05912.1.g00010.1.am.mk, Zpz_sc00026.1.g00380.1.am.mkhc, Zpz_sc03505.1.g00060.1.am.mkhc, Zpz_sc01025.1.g00080.1.am.mk, Zpz_sc05700.1.g00010.1.am.mk,
Zpz_sc02220.1.g00040.1.am.mkhc, Zpz_sc00724.1.g00020.1.sm.mk, Zpz_sc00008.1.g00730.1.am.mk, Zpz_sc00654.1.g00060.1.sm.mkhc, Zpz_sc00097.1.g00290.1.sm.mkhc, Zpz_sc00311.1.g00330.1.am.mk, Zpz_sc00287.1.g00050.1.am.mkhc, Zpz_sc00663.1.g00110.1.am.mk, Zpz_sc00461.1.g00320.1.sm.mkhc, Zpz_sc04119.1.g00060.1.am.mk, Zpz_sc01886.1.g00070.1.am.mk, Zpz_sc00068.1.g00280.1.am.mk, Zpz_sc00631.1.g00050.1.am.mk, Zpz_sc02232.1.g00020.1.sm.mkhc, Zpz_sc01186.1.g00010.1.am.mk, Zpz_sc02646.1.g00080.1.sm.mk, Zpz_sc00120.1.g00630.1.sm.mkhc, Zpz_sc02310.1.g00080.1.am.mk, Zpz_sc00814.1.g00170.1.am.mk, Zpz_sc00043.1.g00510.1.am.mk, Zpz_sc00015.1.g00250.1.am.mk, Zpz_sc06329.1.g00010.1.sm.mk, Zpz_sc00035.1.g00340.1.sm.mk, Zpz_sc01588.1.g00080.1.am.mk, Zpz_sc00206.1.g00220.1.am.mk,
Zpz_sc00548.1.g00170.1.am.mk, Zpz_sc00510.1.g00240.1.am.mk, Zpz_sc00765.1.g00050.1.am.mkhc, Zpz_sc02425.1.g00010.1.am.mkhc, Zpz_sc00141.1.g00470.1.am.mk, Zpz_sc03230.1.g00010.1.am.mk, Zpz_sc00188.1.g00130.1.am.mk, Zpz_sc01454.1.g00250.1.am.mk, Zpz_sc00876.1.g00120.1.am.mk, Zpz_sc00179.1.g00050.1.sm.mk, Zpz_sc00164.1.g00080.1.am.mk, Zpz_sc02928.1.g00060.1.sm.mk, Zpz_sc00157.1.g00680.1.sm.mk, Zpz_sc01016.1.g00050.1.sm.mkhc, Zpz_sc00509.1.g00120.1.am.mk, Zpz_sc02415.1.g00030.1.sm.mk, Zpz_sc00517.1.g00120.1.am.mk, Zpz_sc02025.1.g00020.1.sm.mkhc, Zpz_sc02828.1.g00040.1.sm.mkhc, Zpz_sc00768.1.g00150.1.am.mk, Zpz_sc00569.1.g00170.1.am.mk, Zpz_sc11204.1.g00010.1.am.mk, Zpz_sc01498.1.g00080.1.am.mkhc, Zpz_sc01141.1.g00150.1.am.mk, Zpz_sc00046.1.g00560.1.am.mkhc,
Zpz_sc01470.1.g00150.1.am.mk, Zpz_sc04107.1.g00030.1.am.mk, Zpz_sc01305.1.g00160.1.sm.mkhc, Zpz_sc06072.1.g00010.1.sm.mk, Zpz_sc03162.1.g00040.1.am.mk, Zpz_sc01830.1.g00050.1.sm.mkhc, Zpz_sc00287.1.g00150.1.sm.mk, Zpz_sc03335.1.g00090.1.am.mk, Zpz_sc00028.1.g00310.1.es.mkhc, Zpz_sc00253.1.g00350.1.am.mk, Zpz_sc01277.1.g00230.1.sm.mkhc, Zpz_sc01129.1.g00090.1.am.mk, Zpz_sc02369.1.g00080.1.am.mk, Zpz_sc00045.1.g00440.1.am.mk, Zpz_sc00878.1.g00200.1.am.mkhc, Zpz_sc00170.1.g00150.1.am.mk, Zpz_sc00141.1.g00110.1.sm.mk, Zpz_sc00050.1.g00490.1.es.mkhc, Zpz_sc00620.1.g00010.1.am.mk, Zpz_sc02003.1.g00110.1.sm.mk, Zpz_sc00004.1.g00150.1.am.mk, Zpz_sc02427.1.g00030.1.sm.mkhc, Zpz_sc02627.1.g00020.1.sm.mkhc, Zpz_sc00658.1.g00240.1.am.mk, Zpz_sc03016.1.g00010.1.am.mk,
Zpz_sc00222.1.g00180.1.am.mk, Zpz_sc03208.1.g00040.1.am.mk, Zpz_sc03643.1.g00050.1.am.mk, Zpz_sc02644.1.g00020.1.am.mk, Zpz_sc00358.1.g00290.1.sm.mkhc, Zpz_sc07197.1.g00010.1.am.mk, Zpz_sc00438.1.g00070.1.sm.mkhc, Zpz_sc01494.1.g00140.1.am.mk, Zpz_sc00007.1.g00250.1.sm.mkhc, Zpz_sc01298.1.g00150.1.sm.mkhc, Zpz_sc00024.1.g00460.1.am.mkhc, Zpz_sc02946.1.g00060.1.am.mk, Zpz_sc00029.1.g01050.1.sm.mkhc, Zpz_sc04002.1.g00010.1.am.mk, Zpz_sc00579.1.g00060.1.am.mk, Zpz_sc05478.1.g00010.1.am.mk, Zpz_sc01370.1.g00030.1.sm.mk, Zpz_sc00336.1.g00330.1.am.mk, Zpz_sc00336.1.g00060.1.am.mk, Zpz_sc01005.1.g00160.1.sm.mk, Zpz_sc00007.1.g01310.1.es.mkhc, Zpz_sc00467.1.g00040.1.sm.mk, Zpz_sc01245.1.g00070.1.am.mk, Zpz_sc03742.1.g00020.1.sm.mkhc, Zpz_sc00946.1.g00110.1.sm.mkhc,
Zpz_sc01734.1.g00010.1.am.mk, Zpz_sc01125.1.g00020.1.am.mk, Zpz_sc00302.1.g00420.1.sm.mk, Zpz_sc03634.1.g00010.1.am.mk, Zpz_sc00800.1.g00020.1.sm.mkhc, Zpz_sc04515.1.g00040.1.sm.mk, Zpz_sc00607.1.g00200.1.sm.mk, Zpz_sc00216.1.g00170.1.am.mk, Zpz_sc02109.1.g00090.1.am.mk, Zpz_sc00366.1.g00120.1.am.mkhc, Zpz_sc00506.1.g00190.1.am.mk, Zpz_sc01282.1.g00070.1.sm.mkhc, Zpz_sc00470.1.g00150.1.sm.mk, Zpz_sc00558.1.g00060.1.sm.mkhc, Zpz_sc00742.1.g00060.1.am.mk, Zpz_sc02451.1.g00040.1.sm.mkhc, Zpz_sc01816.1.g00010.1.am.mk, Zpz_sc00665.1.g00180.1.sm.mkhc, Zpz_sc00034.1.g00300.1.am.mk, Zpz_sc00554.1.g00130.1.am.mk, Zpz_sc02517.1.g00020.1.am.mk, Zpz_sc01703.1.g00140.1.sm.mkhc, Zpz_sc00022.1.g00800.1.am.mk, Zpz_sc01034.1.g00070.1.sm.mkhc, Zpz_sc03936.1.g00010.1.am.mk,
Zpz_sc00905.1.g00090.1.am.mk
